Pentose and glucuronate interconversions - Lycorma delicatula (spotted lanternfly)
KEGG pathway lda00040
Organism: Lycorma delicatula (spotted lanternfly) (Eukaryotes > Animals > Insects > other Insecta)
The steps and any description are KEGG's general ones. This genome's genes are matched to them by orthology.
Only part of this genome's gene assignments is listed here.
Class: Metabolism > Carbohydrate metabolism

Glucuronate pathway (uronate pathway) (module M00014, complete in this genome)
1. UDP-glucose <=> UDP-glucuronate. UDP-glucose + H2O + 2 NAD+ <=> UDP-glucuronate + 2 NADH + 2 H+ (R00286, EC 1.1.1.22). Catalysed by UDPglucose 6-dehydrogenase: sgl (142328654).
2. UDP-glucuronate <=> beta-D-Glucuronoside. UDP-glucuronate + ROH <=> UDP + beta-D-Glucuronoside (R01383, EC 2.4.1.17). Catalysed by glucuronosyltransferase: 142322350, 142322947, 142324411.
3. beta-D-Glucuronoside => D-Glucuronate. Reaction R01478.
4. D-Glucuronate <=> L-Gulonate. L-Gulonate + NADP+ <=> D-Glucuronate + NADPH + H+ (R01481, EC 1.1.1.2). Catalysed by alcohol dehydrogenase (NADP+): 142325043, 142325186, 142329252.
5. L-Gulonate <=> 3-Dehydro-L-gulonate. L-Gulonate + NAD+ <=> 3-Dehydro-L-gulonate + NADH + H+ (R02640, EC 1.1.1.45). Catalysed by L-gulonate 3-dehydrogenase: Had1 (142321356).
6. 3-Dehydro-L-gulonate <=> L-Xylulose. Reaction R01905.
7. L-Xylulose <=> Xylitol. Reaction R01904.
8. Xylitol <=> D-Xylulose. Reaction R01896.
9. D-Xylulose <=> D-Xylulose 5-phosphate. ATP + D-Xylulose <=> ADP + D-Xylulose 5-phosphate (R01639, EC 2.7.1.17). Catalysed by xylulokinase: 142330315.

Further reactions
  D-Glucose 1-phosphate => UDP-glucose. UTP + D-Glucose 1-phosphate <=> Diphosphate + UDP-glucose (R00289, EC 2.7.7.9). Catalysed by UTP--glucose-1-phosphate uridylyltransferase: UGP (142328197).
  Xylitol <=> D-Xylose. Xylitol + NADP+ <=> D-Xylose + NADPH + H+ (R01431, EC 1.1.1.21). Catalysed by aldehyde reductase: 142324429.
  D-Xylose => D-Xylonolactone. D-Xylose + NADP+ <=> D-Xylonolactone + NADPH + H+ (R01430, EC 1.1.1.179). Catalysed by dihydrodiol dehydrogenase / D-xylose 1-dehydrogenase (NADP): 142326127.
  D-Xylose <=> D-Xylulose (R01432, EC 5.3.1.5). Catalysed by xylose isomerase: 142326051.
  D-Ribulose 5-phosphate <=> D-Xylulose 5-phosphate (R01529, EC 5.1.3.1). Catalysed by ribulose-phosphate 3-epimerase: Rpe (142330219).
  D-Ribulose <=> D-Ribulose 5-phosphate. ATP + D-Ribulose <=> ADP + D-Ribulose 5-phosphate (R01526, EC 2.7.1.47). Catalysed by D-ribulokinase: 142324019.
  L-Arabitol <=> L-Arabinose. L-Arabitol + NAD+ <=> L-Arabinose + NADH + H+ (R01758, EC 1.1.1.21). Catalysed by aldehyde reductase: 142324429.
  L-Arabitol <=> L-Arabinose. L-Arabitol + NADP+ <=> L-Arabinose + NADPH + H+ (R01759, EC 1.1.1.21). Catalysed by aldehyde reductase: 142324429.

Modules complete in this genome
  Glucuronate pathway (uronate pathway) (M00014)
